Organism: Pontibacterium sinense. Proteins placed by automatic annotation (unreviewed entries).

Member: thymidylate synthase (EC 2.1.1.45). Genes: thyA (IOQ59_06540, A0A8J7K5G0)
  dUMP + (6R)-5,10-methylene-5,6,7,8-tetrahydrofolate = 7,8-dihydrofolate + dTMP [RHEA:12104]

Pathway: dTTP biosynthesis (pyrimidine metabolism) in Pontibacterium sinense.
